D-glucarate degradation in Duffyella gerundensis

Class: Carbohydrate acid metabolism. Proteins placed by automatic annotation (unreviewed entries).

Sub-pathway: 2,5-dioxopentanoate from D-glucarate
Step 1 of 2: glucarate dehydratase (EC 4.2.1.40). Genes: ygcX (EM595_2827, A0A0U5GQK3)
  D-glucarate = 5-dehydro-4-deoxy-D-glucarate + H2O [RHEA:14573]
